Thiamine metabolism in Senegalimassilia anaerobia JC110
Subsystem of AGORA2 Senegalimassilia anaerobia JC110, a genome-scale metabolic model of Senegalimassilia anaerobia JC110, version 2.01. It holds 8 reactions and 8 genes.

- 5-amino-1-(5-phospho-D-ribosyl)imidazole + H2O → 4-Amino-5-hydroxymethyl-2-methylpyrimidine + glycolaldehyde + 0.5 O2 + phosphate in the cytosol. 4-amino-5-hydroxymethyl-2-methylpyrimidine synthetase, encoded by thiC. MetaNetX MNXR80464.
- 4-Amino-5-hydroxymethyl-2-methylpyrimidine + ATP → 4-Amino-2-methyl-5-phosphomethylpyrimidine + ADP + H+ in the cytosol. hydroxymethylpyrimidine kinase (ATP) (EC 2.7.1.49), encoded by thiD. MetaNetX MNXR2985.
- 4-Amino-2-methyl-5-phosphomethylpyrimidine + ATP → 2-Methyl-4-amino-5-hydroxymethylpyrimidine diphosphate + ADP in the cytosol. phosphomethylpyrimidine kinase (EC 2.7.4.7), encoded by thiD. MetaNetX MNXR69768.
- 2-Methyl-4-amino-5-hydroxymethylpyrimidine diphosphate + 4-Methyl-5-(2-phosphoethyl)-thiazole + H+ → Diphosphate + Thiamin monophosphate in the cytosol. thiamine-phosphate diphosphorylase (EC 2.5.1.3), encoded by SFHG_RS05570. MetaNetX MNXR55960.
- 5-amino-1-(5-phospho-D-ribosyl)imidazole + H2O + NAD+ → 4-Amino-2-methyl-5-phosphomethylpyrimidine + 2 Formate + 3 H+ + NADH in the cytosol. 4-amino-2-methyl-5-phosphomethylpyrimidine synthetase, no gene assigned. MetaNetX MNXR68362.
- 4-Methyl-5-(2-hydroxyethyl)-thiazole + ATP → 4-Methyl-5-(2-phosphoethyl)-thiazole + ADP + H+ in the cytosol. hydroxyethylthiazole kinase (EC 2.7.1.50), encoded by thiM. MetaNetX MNXR2946.
- ATP + L-cysteine + 1-deoxy-D-xylulose 5-phosphate + L-tyrosine → 4-Hydroxy-benzyl alcohol + 4-Methyl-5-(2-phosphoethyl)-thiazole + L-alanine + AMP + CO2 + H2O + H+ + Diphosphate in the cytosol. thiazole phosphate synthesis, encoded by unknown genes and (SFHG_RS05105 or SFHG_RS04005 or SFHG_RS09225). MetaNetX MNXR69971.
- ATP + Thiamin → AMP + H+ + Thiamine diphosphate in the cytosol. Thiamin Pyrophosphokinase (Ec 2.7.6.2), encoded by SFHG_RS03280. KEGG R00619; MetaNetX MNXR104886.

Genes: thiC, thiM, thiD, SFHG_RS05105, SFHG_RS04005, SFHG_RS09225, SFHG_RS03280, SFHG_RS05570